# Tryptophan metabolism - Paucilactobacillus hokkaidonensis
KEGG pathway lho00380
Organism: Paucilactobacillus hokkaidonensis (Prokaryotes > Bacteria > Bacilli > Paucilactobacillus)
Derived from the reference map by orthology, which does not show that the pathway is active here.
Only part of this genome's gene assignments is listed here.
Class: Metabolism > Amino acid metabolism

Reactions:
- 2-Oxoadipate => Glutaryl-CoA. 2-Oxoadipate + CoA + NAD+ <=> Glutaryl-CoA + CO2 + NADH + H+ (R01933, EC 1.2.1.-). Catalysed by dihydrolipoyl dehydrogenase: pdhD (LOOC260_113440).
- (S)-3-Hydroxybutanoyl-CoA => Acetoacetyl-CoA. (S)-3-Hydroxybutanoyl-CoA + NAD+ <=> Acetoacetyl-CoA + NADH + H+ (R01975, EC 1.1.1.35). Catalysed by 3-hydroxyacyl-CoA dehydrogenase: LOOC260_119260.
